A KEGG organism pathway
Organism: Corynebacterium tuberculostearicum (Prokaryotes > Bacteria > Actinomycetota > Corynebacterium)
Derived from the reference map by orthology, which does not show that the pathway is active here.

## Reactions
  L-Aspartate => 4-Phospho-L-aspartate. ATP + L-Aspartate <=> ADP + 4-Phospho-L-aspartate (R00480, EC 2.7.2.4). Catalysed by aspartate kinase: I6I74_06175.
  Sulfate => Adenylyl sulfate. ATP + Sulfate <=> Diphosphate + Adenylyl sulfate (R00529, EC 2.7.7.4). Catalysed by sulfate adenylyltransferase subunit 1: I6I74_04195; sulfate adenylyltransferase subunit 2: I6I74_04200.
  Pyruvate + L-Aspartate 4-semialdehyde => (2S,4S)-4-Hydroxy-2,3,4,5-tetrahydrodipicolinate. L-Aspartate 4-semialdehyde + Pyruvate <=> (2S,4S)-4-Hydroxy-2,3,4,5-tetrahydrodipicolinate + H2O (R10147, EC 4.3.3.7). Catalysed by 4-hydroxy-tetrahydrodipicolinate synthase: dapA (I6I74_00580).
  (2S,4S)-4-Hydroxy-2,3,4,5-tetrahydrodipicolinate => 2,3,4,5-Tetrahydrodipicolinate. 2,3,4,5-Tetrahydrodipicolinate + NAD+ + H2O <=> (2S,4S)-4-Hydroxy-2,3,4,5-tetrahydrodipicolinate + NADH + H+ (R04198, EC 1.17.1.8). Catalysed by 4-hydroxy-tetrahydrodipicolinate reductase: I6I74_00590.
  (2S,4S)-4-Hydroxy-2,3,4,5-tetrahydrodipicolinate => 2,3,4,5-Tetrahydrodipicolinate. 2,3,4,5-Tetrahydrodipicolinate + NADP+ + H2O <=> (2S,4S)-4-Hydroxy-2,3,4,5-tetrahydrodipicolinate + NADPH + H+ (R04199, EC 1.17.1.8). Catalysed by 4-hydroxy-tetrahydrodipicolinate reductase: I6I74_00590.

## Other genes on the map
  I6I74_06180: aspartate-semialdehyde dehydrogenase [K00133; EC 1.2.1.11]

Name of this pathway: Monobactam biosynthesis - Corynebacterium tuberculostearicum
KEGG pathway ctub00261
Class: Metabolism > Biosynthesis of other secondary metabolites
